One subsystem of 2711221.3 (emmamglass/ProbioticsAndWomensHealth), a genome-scale metabolic model of Vibrio ziniensis: 25 reactions and 39 genes.
The model file names no subsystems; reactions are grouped by the subsystem or pathway that their identifiers have in BiGG, VMH, KEGG or MetaCyc, so a group may be only a fragment of its pathway.
Gene identifiers with a prefix, such as hgn:E6W36_08880, appear to be sequence matches in KEGG and can belong to other species.

reaction | equation | compartment | EC | gene rule | PMID
2-Oxosuccinamate amidohydrolase | 2-Oxosuccinamate + H2O ⇌ NH3 + Oxaloacetate | cytosol | 3.5.1.-, 3.5.1.3 | hgn:E6W36_08880 or mcub:MCBB_0803 | -
2-oxoglutarate-glutamate aminotransferase | 2-Oxoglutarate + L-Aspartate ⇌ L-Glutamate + Oxaloacetate | cytosol | 2.6.1.1 | vfl:AL536_04260 | -
Glutamate Dehydrogenase 2 | H2O + NADP + L-Glutamate ⇌ NADPH + NH3 + 2-Oxoglutarate + H+ | cytosol | 1.4.1.3, 1.4.1.4 | sacz:AOT14_29160 or vfl:AL536_17735 or vfl:AL536_17740 or vaf:D1115_12935 or vej:VEJY3_02190 | -
2-Oxoglutaramate amidohydrolase | 2-Oxoglutaramate + H2O ⇌ NH3 + 2-Oxoglutarate | cytosol | 3.5.1.-, 3.5.1.111, 3.5.1.3 | hgn:E6W36_08880 or mcub:MCBB_0803 | -
GOGAT | NADP + 2 L-Glutamate ⇌ NADPH + 2-Oxoglutarate + L-Glutamine + H+ | cytosol | 1.4.1.13 | vfl:AL536_17735 or vfl:AL536_17740 or vaf:D1115_12935 or vej:VEJY3_02190 | -
L-Glutamate:NAD+ oxidoreductase (deaminating) | H2O + NAD + L-Glutamate ⇌ NADH + NH3 + 2-Oxoglutarate + H+ | cytosol | 1.4.1.2, 1.4.1.3, 1.4.1.4 | vfu:vfu_A01931 | -
ALT | 2-Oxoglutarate + L-Alanine ⇌ Pyruvate + L-Glutamate | cytosol | 2.6.1.2 | lhk:LHK_02491 or vtu:IX91_10020 | -
L-Alanine:NAD+ oxidoreductase (deaminating) | L-Alanine + H2O + NAD ⇌ NADH + NH3 + Pyruvate + H+ | cytosol | 1.4.1.1 | vch:VC1905 or mbs:MRBBS_1082 | -
Alanine--Glyoxylate Aminotransferase | L-Alanine + Glyoxalate ⇌ Pyruvate + Glycine | cytosol | 2.6.1.44 | tfr:BR63_07000 or vfl:AL536_18835 | -
Glucosamine--Fructose-6-Phosphate Aminotransferase (Isomerizing) | L-Glutamine + D-fructose-6-phosphate ⇌ D-Glucosamine phosphate + L-Glutamate | cytosol | 2.6.1.16 | vcc:FAZ90_12945 | -
(S)-1-Pyrroline-5-Carboxylate:Nadp+ Oxidoreductase | 1-Pyrroline-5-carboxylate + 2 H2O + NADP ⇌ NADPH + L-Glutamate + H+ | cytosol | 1.5.1.12 | tii:DY252_15065 or vna:PN96_19485 or vfl:AL536_00005 | -
1-Pyrroline-5-Carboxylate Dehydrogenase | 2 H2O + NAD + 1-Pyrroline-5-carboxylate ⇌ NADH + L-Glutamate + H+ | cytosol | 1.5.1.12 | tii:DY252_15065 or vna:PN96_19485 or vfl:AL536_00005 | -
GLUDC | L-Glutamate + H+ → CO2 + GABA | cytosol | 4.1.1.15 | gpb:HDN1F_02020 | -
Gaba Transaminase | 2-Oxoglutarate + GABA ⇌ 4-Oxobutanoate + L-Glutamate | cytosol | 2.6.1.19 | vfl:AL536_09020 | -
Glutamate-Ammonia Ligase | ATP + NH3 + L-Glutamate → ADP + Phosphate + L-Glutamine + H+ | cytosol | 6.3.1.2 | vfl:AL536_21210 | -
GLUN | H2O + L-Glutamine → NH3 + L-Glutamate | cytosol | 3.5.1.2, 3.5.1.38, 6.3.5.4 | vcs:MS6_0306 or vfl:AL536_17800 or hht:F506_08165 or vfl:AL536_17795 or haxi:HAALTHF_04080n | -
AS | H2O + ATP + L-Aspartate + L-Glutamine → PPi + AMP + L-Glutamate + 2 H+ + L-Asparagine | cytosol | 6.3.5.4 | vaf:D1115_22910 or vpa:VP0826 | -
ASNN | L-Asparagine + H2O → L-Aspartate + NH3 | cytosol | 3.5.1.1, 3.5.1.38 | oan:Oant_0630 or frc:KX01_641 or hht:F506_08165 or vfl:AL536_15780 | -
L-Aspartate ammonia-lyase | L-Aspartate ⇌ NH3 + Fumarate | cytosol | 3.5.1.38, 4.3.1.1 | vfu:vfu_A00567 | -
2-(Nomega-L-arginino)succinate arginine-lyase (fumarate-forming) | L-Argininosuccinate ⇌ L-Arginine + Fumarate | cytosol | 4.3.2.1 | cbol:CGC65_22565 or vfl:AL536_21785 | -
Aspartate Racemase | L-Aspartate ⇌ D-Aspartate | cytosol | 5.1.1.13 | vga:BSQ33_20190 | -
ARGSS | ATP + L-Aspartate + Citrulline → PPi + AMP + 2 H+ + L-Argininosuccinate | cytosol | 6.3.4.5 | vfl:AL536_21780 | -
L-ASPARTATE-OXIDASE-RXN | H2O + O2 + L-Aspartate → NH3 + H2O2 + Oxaloacetate | cytosol | 1.4.3.16, 1.4.3.2 | vpb:VPBB_2402 | -
Succinate-Semialdehyde Dehydrogenase (Nad(P)+) | H2O + NADP + 4-Oxobutanoate ⇌ NADPH + Succinate + 2 H+ | cytosol | 1.2.1.16, 1.2.1.79 | vfl:AL536_09025 | -
Succinate-semialdehyde dehydrogenase | H2O + NAD + 4-Oxobutanoate ⇌ NADH + Succinate + 2 H+ | cytosol | 1.2.1.16, 1.2.1.24 | vfl:AL536_09025 | -

Subsystem: Alanine, aspartate and glutamate metabolism